FMN biosynthesis in Rathayibacter caricis DSM 15933

Class: Cofactor biosynthesis. Proteins placed by automatic annotation (unreviewed entries).

Sub-pathway: FMN from riboflavin (ATP route)
Step 1 of 1: riboflavin kinase (EC 2.7.1.26); FAD synthase (EC 2.7.7.2). Genes: C1I63_12240 (A0A2T4UYZ5)
  riboflavin + ATP = FMN + ADP + H(+) [RHEA:14357]
  FMN + ATP + H(+) = FAD + diphosphate [RHEA:17237]
